S-adenosyl-L-methionine biosynthesis in Paenibacillus ferrarius

Class: Amino-acid biosynthesis. Proteins placed by automatic annotation (unreviewed entries).

Sub-pathway: S-adenosyl-L-methionine from L-methionine
Step 1 of 1: methionine adenosyltransferase (EC 2.5.1.6). Genes: metK (BC351_31880, A0A1V4HH36)
  L-methionine + ATP + H2O = S-adenosyl-L-methionine + phosphate + diphosphate [RHEA:21080]
